Cholesterol biosynthesis in Perca fluviatilis

Class: Steroid biosynthesis. Proteins placed by automatic annotation (unreviewed entries).

Member: Delta(14)-sterol reductase (EC 1.3.1.70). Genes: PFLUV_G00208500 (A0A6A5ED42)
  4,4-dimethyl-5alpha-cholesta-8,24-dien-3beta-ol + NADP(+) = 4,4-dimethyl-5alpha-cholesta-8,14,24-trien-3beta-ol + NADPH + H(+) [RHEA:18561]
  5alpha-cholest-8,14-dien-3beta-ol + NADPH + H(+) = 5alpha-cholest-8-en-3beta-ol + NADP(+) [RHEA:46456]
  4,4-dimethyl-8,14-cholestadien-3beta-ol + NADPH + H(+) = 4,4-dimethyl-5alpha-cholest-8-en-3beta-ol + NADP(+) [RHEA:46812]
Member: Delta(14)-sterol reductase (EC 1.3.1.70). Genes: PFLUV_G00194570 (A0A6A5ED80)
  4,4-dimethyl-5alpha-cholesta-8,24-dien-3beta-ol + NADP(+) = 4,4-dimethyl-5alpha-cholesta-8,14,24-trien-3beta-ol + NADPH + H(+) [RHEA:18561]
  4,4-dimethyl-8,14-cholestadien-3beta-ol + NADPH + H(+) = 4,4-dimethyl-5alpha-cholest-8-en-3beta-ol + NADP(+) [RHEA:46812]
  5alpha-cholest-8,14-dien-3beta-ol + NADPH + H(+) = 5alpha-cholest-8-en-3beta-ol + NADP(+) [RHEA:46456]
Member: diphosphomevalonate decarboxylase (EC 4.1.1.33). Genes: PFLUV_G00033080 (A0A6A5FN98)
  (R)-5-diphosphomevalonate + ATP = isopentenyl diphosphate + ADP + CO2 + phosphate [RHEA:23732]
Member: 7-dehydrocholesterol reductase (EC 1.3.1.21). Genes: PFLUV_G00027590 (A0A6A5FQ51)
  cholesterol + NADP(+) = 7-dehydrocholesterol + NADPH + H(+) [RHEA:23984]
  7-dehydrodesmosterol + NADPH + H(+) = desmosterol + NADP(+) [RHEA:46740]
